Cell cycle organisation > mitosis and meiosis > meiotic recombination > DNA strand exchange > HOP2-MND1 presynaptic filament stabilization complex > component HOP2
Triticum aestivum, MapMan bin assignment (PLAZA 5.0)

Identifier: 13.3.5.4.5.2
Parent bin: Cell cycle organisation > mitosis and meiosis > meiotic recombination > DNA strand exchange > HOP2-MND1 presynaptic filament stabilization complex

Genes assigned to this bin (3):
- LOC123087118 (homologous-pairing protein 2 homolog)
- LOC123090844 (homologous-pairing protein 2 homolog)
- LOC123095855 (homologous-pairing protein 2 homolog)
